L-tryptophan biosynthesis in Sagittula stellata E-37

Class: Amino-acid biosynthesis. Proteins placed by automatic annotation (unreviewed entries).

Sub-pathway: L-tryptophan from chorismate
Step 1 of 5: anthranilate synthase (EC 4.1.3.27). Genes: trpE (SSE37_06399, A3K695)
  chorismate + L-glutamine = anthranilate + pyruvate + L-glutamate + H(+) [RHEA:21732]
Step 2 of 5: anthranilate phosphoribosyltransferase (EC 2.4.2.18). Genes: trpD (SSE37_06839, A3K6I3)
  N-(5-phospho-beta-D-ribosyl)anthranilate + diphosphate = 5-phospho-alpha-D-ribose 1-diphosphate + anthranilate [RHEA:11768]
Step 3 of 5: phosphoribosylanthranilate isomerase (EC 5.3.1.24). Genes: trpF (SSE37_21320, A3K5J2)
  N-(5-phospho-beta-D-ribosyl)anthranilate = 1-(2-carboxyphenylamino)-1-deoxy-D-ribulose 5-phosphate [RHEA:21540]
Step 4 of 5: indole-3-glycerol-phosphate synthase (EC 4.1.1.48). Genes: trpC (SSE37_06849, A3K6I5)
  1-(2-carboxyphenylamino)-1-deoxy-D-ribulose 5-phosphate + H(+) = (1S,2R)-1-C-(indol-3-yl)glycerol 3-phosphate + CO2 + H2O [RHEA:23476]
Step 5 of 5: tryptophan synthase (EC 4.2.1.20). Genes: trpA (SSE37_10013, A3K8A3), trpB (SSE37_10083, A3K8B7)
  (1S,2R)-1-C-(indol-3-yl)glycerol 3-phosphate + L-serine = D-glyceraldehyde 3-phosphate + L-tryptophan + H2O [RHEA:10532]
